One subsystem of EMBL GEMs Streptococcus minor DSM 17118, a genome-scale metabolic model of Streptococcus minor DSM 17118: 98 reactions and 33 genes.
The model file names no subsystems; reactions are grouped by the subsystem or pathway that their identifiers have in BiGG, VMH, KEGG or MetaCyc, so a group may be only a fragment of its pathway.

reaction | equation | compartment | EC | gene rule | PMID
3-oxoacyl-[acyl-carrier-protein] reductase (n-C4:0) | Acetoacetyl-ACP + H+ + Nicotinamide adenine dinucleotide phosphate - reduced <=> (3R)-3-Hydroxyacyl-[acyl-carrier protein] + Nicotinamide adenine dinucleotide phosphate | cytosol | 1.1.1.100 | WP_018166679.1 or WP_018166781.1 or WP_018167797.1 | -
3-hydroxyacyl-[acyl-carrier-protein] dehydratase (n-C4:0) | (3R)-3-Hydroxyacyl-[acyl-carrier protein] => But-2-enoyl-[acyl-carrier protein] + H2O | cytosol | 4.2.1.58 | WP_018166784.1 | -
Enoyl-[acyl-carrier-protein] reductase (NADH) (n-C4:0) | But-2-enoyl-[acyl-carrier protein] + H+ + Nicotinamide adenine dinucleotide - reduced => Butyryl-ACP (n-C4:0ACP) + Nicotinamide adenine dinucleotide | cytosol | 2.3.1.- | WP_083915240.1 | -
3-oxoacyl-[acyl-carrier-protein] synthase (n-C6:0) | Butyryl-ACP (n-C4:0ACP) + H+ + Malonyl-[acyl-carrier protein] => 3-Oxohexanoyl-[acyl-carrier protein] + Acyl carrier protein + CO2 | cytosol | 2.3.1.86 | WP_018166777.1 or WP_018166782.1 | -
3-oxoacyl-[acyl-carrier-protein] reductase (n-C6:0) | 3-Oxohexanoyl-[acyl-carrier protein] + H+ + Nicotinamide adenine dinucleotide phosphate - reduced <=> (R)-3-Hydroxyhexanoyl-[acyl-carrier protein] + Nicotinamide adenine dinucleotide phosphate | cytosol | 2.3.1.86 | WP_018166679.1 or WP_018166781.1 or WP_018167797.1 | -
3-hydroxyacyl-[acyl-carrier-protein] dehydratase (n-C6:0) | (R)-3-Hydroxyhexanoyl-[acyl-carrier protein] => H2O + Trans-Hex-2-enoyl-[acyl-carrier protein] | cytosol | 4.2.1.59 | WP_018166784.1 | -
Enoyl-[acyl-carrier-protein] reductase (NADH) (n-C6:0) | H+ + Nicotinamide adenine dinucleotide - reduced + Trans-Hex-2-enoyl-[acyl-carrier protein] => Hexanoyl-ACP (n-C6:0ACP) + Nicotinamide adenine dinucleotide | cytosol | 2.3.1.- | WP_083915240.1 | -
3-oxoacyl-[acyl-carrier-protein] synthase (n-C8:0) | H+ + Hexanoyl-ACP (n-C6:0ACP) + Malonyl-[acyl-carrier protein] => 3-Oxooctanoyl-[acyl-carrier protein] + Acyl carrier protein + CO2 | cytosol | 2.3.1.86 | WP_018166777.1 or WP_018166782.1 | -
3-oxoacyl-[acyl-carrier-protein] reductase (n-C8:0) | 3-Oxooctanoyl-[acyl-carrier protein] + H+ + Nicotinamide adenine dinucleotide phosphate - reduced <=> (R)-3-Hydroxyoctanoyl-[acyl-carrier protein] + Nicotinamide adenine dinucleotide phosphate | cytosol | 2.3.1.86 | WP_018166679.1 or WP_018166781.1 or WP_018167797.1 | -
3-hydroxyacyl-[acyl-carrier-protein] dehydratase (n-C8:0) | (R)-3-Hydroxyoctanoyl-[acyl-carrier protein] => H2O + Trans-Oct-2-enoyl-[acyl-carrier protein] | cytosol | 4.2.1.59 | WP_018166784.1 | -
Enoyl-[acyl-carrier-protein] reductase (NADH) (n-C8:0) | H+ + Nicotinamide adenine dinucleotide - reduced + Trans-Oct-2-enoyl-[acyl-carrier protein] => Nicotinamide adenine dinucleotide + Octanoyl-ACP (n-C8:0ACP) | cytosol | 2.3.1.- | WP_083915240.1 | -
3-oxoacyl-[acyl-carrier-protein] synthase (n-C10:0) | H+ + Malonyl-[acyl-carrier protein] + Octanoyl-ACP (n-C8:0ACP) => 3-Oxodecanoyl-[acyl-carrier protein] + Acyl carrier protein + CO2 | cytosol | 2.3.1.86 | WP_018166777.1 or WP_018166782.1 | -
3-oxoacyl-[acyl-carrier-protein] reductase (n-C10:0) | 3-Oxodecanoyl-[acyl-carrier protein] + H+ + Nicotinamide adenine dinucleotide phosphate - reduced <=> (R)-3-Hydroxydecanoyl-[acyl-carrier protein] + Nicotinamide adenine dinucleotide phosphate | cytosol | 2.3.1.86 | WP_018166679.1 or WP_018166781.1 or WP_018167797.1 | -
3-hydroxyacyl-[acyl-carrier-protein] dehydratase (n-C10:0) | (R)-3-Hydroxydecanoyl-[acyl-carrier protein] => H2O + Trans-Dec-2-enoyl-[acyl-carrier protein] | cytosol | 4.2.1.59 | WP_018166784.1 | -
Enoyl-[acyl-carrier-protein] reductase (NADH) (n-C10:0) | H+ + Nicotinamide adenine dinucleotide - reduced + Trans-Dec-2-enoyl-[acyl-carrier protein] => Decanoyl-ACP (n-C10:0ACP) + Nicotinamide adenine dinucleotide | cytosol | 2.3.1.- | WP_083915240.1 | -
3-oxoacyl-[acyl-carrier-protein] synthase (n-C12:0) | Decanoyl-ACP (n-C10:0ACP) + H+ + Malonyl-[acyl-carrier protein] => 3-Oxododecanoyl-[acyl-carrier protein] + Acyl carrier protein + CO2 | cytosol | 2.3.1.86 | WP_018166777.1 or WP_018166782.1 | -
3-oxoacyl-[acyl-carrier-protein] reductase (n-C12:0) | 3-Oxododecanoyl-[acyl-carrier protein] + H+ + Nicotinamide adenine dinucleotide phosphate - reduced <=> (R)-3-Hydroxydodecanoyl-[acyl-carrier protein] + Nicotinamide adenine dinucleotide phosphate | cytosol | 2.3.1.86 | WP_018166679.1 or WP_018166781.1 or WP_018167797.1 | -
3-hydroxyacyl-[acyl-carrier-protein] dehydratase (n-C12:0) | (R)-3-Hydroxydodecanoyl-[acyl-carrier protein] => H2O + Trans-Dodec-2-enoyl-[acyl-carrier protein] | cytosol | 4.2.1.59 | WP_018166784.1 | -
Enoyl-[acyl-carrier-protein] reductase (NADH) (n-C12:0) | H+ + Nicotinamide adenine dinucleotide - reduced + Trans-Dodec-2-enoyl-[acyl-carrier protein] => Dodecanoyl-ACP (n-C12:0ACP) + Nicotinamide adenine dinucleotide | cytosol | 2.3.1.- | WP_083915240.1 | -
3-oxoacyl-[acyl-carrier-protein] synthase (n-C14:0) | Dodecanoyl-ACP (n-C12:0ACP) + H+ + Malonyl-[acyl-carrier protein] => 3-Oxotetradecanoyl-[acyl-carrier protein] + Acyl carrier protein + CO2 | cytosol | 2.3.1.86 | WP_018166777.1 or WP_018166782.1 | -
3-oxoacyl-[acyl-carrier-protein] reductase (n-C14:0) | 3-Oxotetradecanoyl-[acyl-carrier protein] + H+ + Nicotinamide adenine dinucleotide phosphate - reduced <=> (R)-3-Hydroxytetradecanoyl-[acyl-carrier protein] + Nicotinamide adenine dinucleotide phosphate | cytosol | 2.3.1.86 | WP_018166679.1 or WP_018166781.1 or WP_018167797.1 | -
3-hydroxyacyl-[acyl-carrier-protein] dehydratase (n-C14:0) | (R)-3-Hydroxytetradecanoyl-[acyl-carrier protein] => H2O + Trans-Tetradec-2-enoyl-[acyl-carrier protein] | cytosol | 4.2.1.59 | WP_018166784.1 | -
Enoyl-[acyl-carrier-protein] reductase (NADH) (n-C14:0) | H+ + Nicotinamide adenine dinucleotide - reduced + Trans-Tetradec-2-enoyl-[acyl-carrier protein] => Myristoyl-ACP (n-C14:0ACP) + Nicotinamide adenine dinucleotide | cytosol | 2.3.1.- | WP_083915240.1 | -
3-oxoacyl-[acyl-carrier-protein] synthase (n-C16:0) | H+ + Malonyl-[acyl-carrier protein] + Myristoyl-ACP (n-C14:0ACP) => 3-Oxohexadecanoyl-[acyl-carrier protein] + Acyl carrier protein + CO2 | cytosol | 2.3.1.86 | WP_018166777.1 or WP_018166782.1 | -
3-oxoacyl-[acyl-carrier-protein] reductase (n-C16:0) | 3-Oxohexadecanoyl-[acyl-carrier protein] + H+ + Nicotinamide adenine dinucleotide phosphate - reduced <=> R-3-hydroxypalmitoyl-[acyl-carrier protein] + Nicotinamide adenine dinucleotide phosphate | cytosol | 2.3.1.86 | WP_018166679.1 or WP_018166781.1 or WP_018167797.1 | -
3-hydroxyacyl-[acyl-carrier-protein] dehydratase (n-C16:0) | R-3-hydroxypalmitoyl-[acyl-carrier protein] => H2O + Trans-Hexadec-2-enoyl-[acyl-carrier protein] | cytosol | 4.2.1.59 | WP_018166784.1 | -
Enoyl-[acyl-carrier-protein] reductase (NADH) (n-C16:0) | H+ + Nicotinamide adenine dinucleotide - reduced + Trans-Hexadec-2-enoyl-[acyl-carrier protein] => Nicotinamide adenine dinucleotide + Palmitoyl-ACP (n-C16:0ACP) | cytosol | 1.3.1.9 | WP_083915240.1 | -
3-oxoacyl-[acyl-carrier-protein] synthase (n-C18:0) | H+ + Malonyl-[acyl-carrier protein] + Palmitoyl-ACP (n-C16:0ACP) => 3-Oxooctadecanoyl-[acyl-carrier protein] + Acyl carrier protein + CO2 | cytosol | 2.3.1.41 | WP_018166777.1 or WP_018166782.1 | -
3-oxoacyl-[acyl-carrier-protein] reductase (n-C18:0) | 3-Oxooctadecanoyl-[acyl-carrier protein] + H+ + Nicotinamide adenine dinucleotide phosphate - reduced <=> (R)-3-Hydroxyoctadecanoyl-[acyl-carrier protein] + Nicotinamide adenine dinucleotide phosphate | cytosol | 1.1.1.100 | WP_018166679.1 or WP_018166781.1 or WP_018167797.1 | -
3-hydroxyacyl-[acyl-carrier-protein] dehydratase (n-C18:0) | (R)-3-Hydroxyoctadecanoyl-[acyl-carrier protein] => H2O + Trans-octadec-2-enoyl-[acyl-carrier protein] | cytosol | 4.2.1.61 | WP_018166784.1 | -
Enoyl-[acyl-carrier-protein] reductase (NADH) (n-C18:0) | H+ + Nicotinamide adenine dinucleotide - reduced + Trans-octadec-2-enoyl-[acyl-carrier protein] => Nicotinamide adenine dinucleotide + Octadecanoyl-ACP (n-C18:0ACP) | cytosol | 1.3.1.9 | WP_083915240.1 | -
Acyl-[acyl-carrier-protein] synthetase (n-C14:0) | Acyl carrier protein + ATP + Tetradecanoate (n-C14:0) => AMP + Myristoyl-ACP (n-C14:0ACP) + Diphosphate | cytosol | 6.2.1.20 | - | -
Acyl-[acyl-carrier-protein] synthetase  (n-C16:0) | Acyl carrier protein + ATP + Hexadecanoate (n-C16:0) => AMP + Palmitoyl-ACP (n-C16:0ACP) + Diphosphate | cytosol | 6.2.1.20 | - | -
Acyl-[acyl-carrier-protein] synthetase  (n-C16:1) | Acyl carrier protein + ATP + Hexadecenoate (n-C16:1) => AMP + Cis-hexadec-9-enoyl-[acyl-carrier protein] (n-C16:1) + Diphosphate | cytosol | - | - | -
3-oxoacyl-[acyl-carrier-protein] synthase (n-C18:1) | H+ + Cis-hexadec-9-enoyl-[acyl-carrier protein] (n-C16:1) + Malonyl-[acyl-carrier protein] => 3-oxo-cis-vacc-11-enoyl-[acyl-carrier protein] + Acyl carrier protein + CO2 | cytosol | 2.3.1.179 | WP_018166777.1 or WP_018166782.1 | -
3-oxoacyl-[acyl-carrier-protein] reductase (n-C18:1) | 3-oxo-cis-vacc-11-enoyl-[acyl-carrier protein] + H+ + Nicotinamide adenine dinucleotide phosphate - reduced => (R)-3-hydroxy-cis-vacc-11-enoyl-[acyl-carrier protein] + Nicotinamide adenine dinucleotide phosphate | cytosol | 1.1.1.100 | WP_018166679.1 or WP_018166781.1 or WP_018167797.1 | -
3-hydroxyacyl-[acyl-carrier-protein] dehydratase (n-C18:1) | (R)-3-hydroxy-cis-vacc-11-enoyl-[acyl-carrier protein] => H2O + Trans-3-cis-11-vacceoyl-[acyl-carrier protein] | cytosol | 4.2.1.61 | WP_018166784.1 | -
Enoyl-[acyl-carrier-protein] reductase (NADH) (n-C18:1) | H+ + Nicotinamide adenine dinucleotide - reduced + Trans-3-cis-11-vacceoyl-[acyl-carrier protein] => Nicotinamide adenine dinucleotide + Cis-octadec-11-enoyl-[acyl-carrier protein] (n-C18:1) | cytosol | 1.3.1.9 | WP_083915240.1 | -
Acyl-[acyl-carrier-protein] synthetase  (n-C18:1) | Acyl carrier protein + ATP + Octadecenoate (n-C18:1) => AMP + Cis-octadec-11-enoyl-[acyl-carrier protein] (n-C18:1) + Diphosphate | cytosol | - | - | -
Acyl-[acyl-carrier-protein] synthetase  (n-C18:0) | Acyl carrier protein + ATP + Octadecanoate (n-C18:0) => AMP + Octadecanoyl-ACP (n-C18:0ACP) + Diphosphate | cytosol | 6.2.1.20 | - | -
Acyl-[acyl-carrier-protein] synthetase  (n-C12:0) | Acyl carrier protein + ATP + Dodecanoate (n-C12:0) => AMP + Dodecanoyl-ACP (n-C12:0ACP) + Diphosphate | cytosol | 6.2.1. | - | -
Acyl-[acyl-carrier-protein] synthetase  (n-C10:0) | Acyl carrier protein + ATP + Decanoate (n-C10:0) => AMP + Decanoyl-ACP (n-C10:0ACP) + Diphosphate | cytosol | 6.2.1.20 | - | -
Trans-2-decenoyl-ACP isomerase | Trans-Dec-2-enoyl-[acyl-carrier protein] <=> Cis-dec-3-enoyl-[acyl-carrier protein] (n-C10:1) | cytosol | - | - | -
3-oxoacyl-[acyl-carrier-protein] synthase (n-C12:1) | Cis-dec-3-enoyl-[acyl-carrier protein] (n-C10:1) + H+ + Malonyl-[acyl-carrier protein] => 3-oxo-cis-dodec-5-enoyl-[acyl-carrier protein] + Acyl carrier protein + CO2 | cytosol | 2.3.1.41 | WP_018166777.1 or WP_018166782.1 | -
3-oxoacyl-[acyl-carrier-protein] reductase (n-C12:1) | 3-oxo-cis-dodec-5-enoyl-[acyl-carrier protein] + H+ + Nicotinamide adenine dinucleotide phosphate - reduced => (R)-3-hydroxy-cis-dodec-5-enoyl-[acyl-carrier protein] + Nicotinamide adenine dinucleotide phosphate | cytosol | 1.1.1.100 | WP_018166679.1 or WP_018166781.1 or WP_018167797.1 | -
3-hydroxyacyl-[acyl-carrier-protein] dehydratase (n-C12:1) | (R)-3-hydroxy-cis-dodec-5-enoyl-[acyl-carrier protein] => H2O + Trans-3-cis-5-dodecenoyl-[acyl-carrier protein] | cytosol | 4.2.1.61 | WP_018166784.1 | -
Enoyl-[acyl-carrier-protein] reductase (NADH) (n-C12:1) | H+ + Nicotinamide adenine dinucleotide - reduced + Trans-3-cis-5-dodecenoyl-[acyl-carrier protein] => Cis-dodec-5-enoyl-[acyl-carrier protein] (n-C12:1) + Nicotinamide adenine dinucleotide | cytosol | 1.3.1.9 | WP_083915240.1 | -
3-oxoacyl-[acyl-carrier-protein] synthase (n-C14:1) | Cis-dodec-5-enoyl-[acyl-carrier protein] (n-C12:1) + H+ + Malonyl-[acyl-carrier protein] => 3-oxo-cis-myristol-7-eoyl-[acyl-carrier protein] + Acyl carrier protein + CO2 | cytosol | 2.3.1.41 | WP_018166777.1 or WP_018166782.1 | -
3-oxoacyl-[acyl-carrier-protein] reductase (n-C14:1) | 3-oxo-cis-myristol-7-eoyl-[acyl-carrier protein] + H+ + Nicotinamide adenine dinucleotide phosphate - reduced => (R)-3-hydroxy-cis-myristol-7-eoyl-[acyl-carrier protein] + Nicotinamide adenine dinucleotide phosphate | cytosol | 1.1.1.100 | WP_018166679.1 or WP_018166781.1 or WP_018167797.1 | -
3-hydroxyacyl-[acyl-carrier-protein] dehydratase (n-C14:1) | (R)-3-hydroxy-cis-myristol-7-eoyl-[acyl-carrier protein] => H2O + Trans-3-cis-7-myristoleoyl-[acyl-carrier protein] | cytosol | 4.2.1.61 | WP_018166784.1 | -
Enoyl-[acyl-carrier-protein] reductase (NADH) (n-C14:1) | H+ + Nicotinamide adenine dinucleotide - reduced + Trans-3-cis-7-myristoleoyl-[acyl-carrier protein] => Nicotinamide adenine dinucleotide + Cis-tetradec-7-enoyl-[acyl-carrier protein] (n-C14:1) | cytosol | 1.3.1.9 | WP_083915240.1 | -
3-oxoacyl-[acyl-carrier-protein] synthase (n-C16:1) | H+ + Malonyl-[acyl-carrier protein] + Cis-tetradec-7-enoyl-[acyl-carrier protein] (n-C14:1) => 3-oxo-cis-palm-9-eoyl-[acyl-carrier protein] + Acyl carrier protein + CO2 | cytosol | 2.3.1.41 | WP_018166777.1 or WP_018166782.1 | -
3-oxoacyl-[acyl-carrier-protein] reductase (n-C16:1) | 3-oxo-cis-palm-9-eoyl-[acyl-carrier protein] + H+ + Nicotinamide adenine dinucleotide phosphate - reduced => (R)-3-hydroxy-cis-palm-9-eoyl-[acyl-carrier protein] + Nicotinamide adenine dinucleotide phosphate | cytosol | 1.1.1.100 | WP_018166679.1 or WP_018166781.1 or WP_018167797.1 | -
3-hydroxyacyl-[acyl-carrier-protein] dehydratase (n-C16:1) | (R)-3-hydroxy-cis-palm-9-eoyl-[acyl-carrier protein] => H2O + Trans-3-cis-9-palmitoleoyl-[acyl-carrier protein] | cytosol | 4.2.1.61 | WP_018166784.1 | -
Enoyl-[acyl-carrier-protein] reductase (NADH) (n-C16:1) | H+ + Nicotinamide adenine dinucleotide - reduced + Trans-3-cis-9-palmitoleoyl-[acyl-carrier protein] => Cis-hexadec-9-enoyl-[acyl-carrier protein] (n-C16:1) + Nicotinamide adenine dinucleotide | cytosol | 1.3.1.9 | WP_083915240.1 | -
D-alanine-D-alanine ligase (reversible) | 2 D-Alanine + ATP <=> ADP + D-Alanyl-D-alanine + H+ + Phosphate | cytosol | 6.3.2.4 | WP_018167693.1 | -
UDP-N-acetylmuramoyl-L-alanyl-D-glutamyl-meso-2,6-diaminopimeloyl-D-alanyl-D-alanine synthetase | D-Alanyl-D-alanine + ATP + UDP-N-acetylmuramoyl-L-alanyl-D-gamma-glutamyl-meso-2,6-diaminopimelate => ADP + H+ + Phosphate + UDP-N-acetylmuramoyl-L-alanyl-D-glutamyl-meso-2,6-diaminopimeloyl-D-alanyl-D-alanine | cytosol | 6.3.2.10 | WP_018167691.1 | -
Phospho-N-acetylmuramoyl-pentapeptide-transferase (meso-2,6-diaminopimelate) | Undecaprenyl phosphate + UDP-N-acetylmuramoyl-L-alanyl-D-glutamyl-meso-2,6-diaminopimeloyl-D-alanyl-D-alanine => Undecaprenyl-diphospho-N-acetylmuramoyl-L-alanyl-D-glutamyl-meso-2,6-diaminopimeloyl-D-alanyl-D-alanine + UMP | cytosol | 2.7.8.13 | WP_018166933.1 | -
UDP-N-acetylglucosamine-N-acetylmuramyl-(pentapeptide)pyrophosphoryl-undecaprenol N-acetylglucosamine transferase | UDP-N-acetyl-D-glucosamine + Undecaprenyl-diphospho-N-acetylmuramoyl-L-alanyl-D-glutamyl-meso-2,6-diaminopimeloyl-D-alanyl-D-alanine => H+ + Undecaprenyl-diphospho-N-acetylmuramoyl-(N-acetylglucosamine)-L-ala-D-glu-meso-2,6-diaminopimeloyl-D-ala-D-ala + UDP | cytosol | 2.4.1.227 | WP_018167771.1 | -
Ethanolamine ammonia-lyase | Ethanolamine => Acetaldehyde + Ammonium | cytosol | 4.3.1.7 | - | -
Fatty-acid-CoA thioesterase (decanoate) | Decanoyl-CoA (n-C10:0CoA) + H2O => Coenzyme A + Decanoate (n-C10:0) + H+ | cytosol | 3.1.2.2 | - | -
Fatty-acid-CoA thioesterase (octadecanoate) | H2O + Stearoyl-CoA (n-C18:0CoA) => Coenzyme A + H+ + Octadecanoate (n-C18:0) | cytosol | 3.1.2.2 | - | -
Fatty-acid-CoA thioesterase (hexanoate) | H2O + Hexanoyl-CoA (n-C6:0CoA) => Coenzyme A + H+ + Hexanoate (n-C6:0) | cytosol | - | - | -
Fatty-acid-CoA ligase (tetradecanoate transport via vectoral Co-A coupling) | ATP [cytosol] + Coenzyme A [cytosol] + H+ [periplasm] + Tetradecanoate (n-C14:0) [periplasm] => AMP [cytosol] + H+ [cytosol] + Diphosphate [cytosol] + Tetradecanoyl-CoA (n-C14:0CoA) [cytosol] | several | - | - | -
Fatty-acid-CoA ligase (tetradecenoate transport via vectoral Co-A coupling) | ATP [cytosol] + Coenzyme A [cytosol] + H+ [periplasm] + Tetradecenoate (n-C14:1) [periplasm] => AMP [cytosol] + H+ [cytosol] + Diphosphate [cytosol] + Tetradecenoyl-CoA (n-C14:1CoA) [cytosol] | several | - | - | -
Fatty-acid-CoA ligase (hexadecenoate transport via vectoral Co-A coupling) | ATP [cytosol] + Coenzyme A [cytosol] + H+ [periplasm] + Hexadecenoate (n-C16:1) [periplasm] => AMP [cytosol] + H+ [cytosol] + Hexadecenoyl-CoA (n-C16:1CoA) [cytosol] + Diphosphate [cytosol] | several | - | - | -
Fatty-acid-CoA thioesterase (hexadecenoate) | H2O + Hexadecenoyl-CoA (n-C16:1CoA) => Coenzyme A + H+ + Hexadecenoate (n-C16:1) | cytosol | - | - | -
Fatty-acid-CoA ligase (octadecenoate transport via vectoral Co-A coupling) | ATP [cytosol] + Coenzyme A [cytosol] + H+ [periplasm] + Octadecenoate (n-C18:1) [periplasm] => AMP [cytosol] + H+ [cytosol] + Octadecenoyl-CoA (n-C18:1CoA) [cytosol] + Diphosphate [cytosol] | several | - | - | -
Fatty-acid-CoA thioesterase (octadecenoate) | H2O + Octadecenoyl-CoA (n-C18:1CoA) => Coenzyme A + H+ + Octadecenoate (n-C18:1) | cytosol | - | - | -
Glucosamine-1-phosphate N-acetyltransferase | Acetyl-CoA + D-Glucosamine 1-phosphate => N-Acetyl-D-glucosamine 1-phosphate + Coenzyme A + H+ | cytosol | 2.3.1.157 | WP_018167794.1 | -
UDP-N-acetylglucosamine diphosphorylase | N-Acetyl-D-glucosamine 1-phosphate + H+ + UTP => Diphosphate + UDP-N-acetyl-D-glucosamine | cytosol | 2.7.7.23 | WP_018167794.1 | -
UDP-N-acetylglucosamine 1-carboxyvinyltransferase | Phosphoenolpyruvate + UDP-N-acetyl-D-glucosamine => Phosphate + UDP-N-acetyl-3-O-(1-carboxyvinyl)-D-glucosamine | cytosol | 2.5.1.7 | WP_018167052.1 or WP_018167148.1 | -
UDP-N-acetylenolpyruvoylglucosamine reductase | H+ + Nicotinamide adenine dinucleotide phosphate - reduced + UDP-N-acetyl-3-O-(1-carboxyvinyl)-D-glucosamine => Nicotinamide adenine dinucleotide phosphate + UDP-N-acetylmuramate | cytosol | 1.3.1.98 | WP_018167374.1 | -
UDP-N-acetylmuramoyl-L-alanine synthetase | L-Alanine + ATP + UDP-N-acetylmuramate => ADP + H+ + Phosphate + UDP-N-acetylmuramoyl-L-alanine | cytosol | 6.3.2.8 | WP_018166950.1 | -
UDP-N-acetylmuramoyl-L-alanyl-D-glutamate synthetase | ATP + D-Glutamate + UDP-N-acetylmuramoyl-L-alanine => ADP + H+ + Phosphate + UDP-N-acetylmuramoyl-L-alanyl-D-glutamate | cytosol | 6.3.2.9 | WP_026183406.1 | -
UDP-N-acetylmuramoyl-L-alanyl-D-glutamyl-meso-2,6-diaminopimelate synthetase | Meso-2,6-Diaminoheptanedioate + ATP + UDP-N-acetylmuramoyl-L-alanyl-D-glutamate => ADP + H+ + Phosphate + UDP-N-acetylmuramoyl-L-alanyl-D-gamma-glutamyl-meso-2,6-diaminopimelate | cytosol | 6.3.2.13 | WP_018167641.1 or WP_026183386.1 | -
Alpha-D-glucose cytidylyltransferase | CTP + D-Glucose 1-phosphate + H+ <=> Diphosphate + CDP-glucose | cytosol | 2.7.7.33 | - | -
CDP glucose 4 6 dehydratase | CDP-glucose => H2O + CDP-4-dehydro-6-deoxy-D-glucose | cytosol | 4.2.1.45 | - | -
CDP 4 dehydro 6 deoxyglucose reductase | H+ + Nicotinamide adenine dinucleotide - reduced + CDP-4-dehydro-6-deoxy-D-glucose => H2O + Nicotinamide adenine dinucleotide + CDP-4-dehydro-3-6-dideoxy-D-glucose | cytosol | - | - | -
CDP abequose synthase | H+ + Nicotinamide adenine dinucleotide - reduced + CDP-4-dehydro-3-6-dideoxy-D-glucose => Nicotinamide adenine dinucleotide + CDP-abequose | cytosol | - | - | -
Glucose-1-phosphate thymidylyltransferase | DTTP + D-Glucose 1-phosphate + H+ => DTDPglucose + Diphosphate | cytosol | 2.7.7.24 | WP_018166480.1 or WP_018166488.1 | -
DTDPglucose 4,6-dehydratase | DTDPglucose => DTDP-4-dehydro-6-deoxy-D-glucose + H2O | cytosol | 4.2.1.46 | WP_018166483.1 or WP_018166489.1 | -
DTDP-4-dehydrorhamnose 3,5-epimerase | DTDP-4-dehydro-6-deoxy-D-glucose => DTDP-4-dehydro-6-deoxy-L-mannose | cytosol | 5.1.3.13 | WP_018166481.1 | -
DTDP-4-dehydrorhamnose reductase | DTDP-4-dehydro-6-deoxy-L-mannose + H+ + Nicotinamide adenine dinucleotide phosphate - reduced => DTDP-L-rhamnose + Nicotinamide adenine dinucleotide phosphate | cytosol | 1.1.1.133 | WP_018166484.1 | -
UTP-glucose-1-phosphate uridylyltransferase (irreversible) | D-Glucose 1-phosphate + H+ + UTP => Diphosphate + UDPglucose | cytosol | 2.7.7.9 | WP_018166442.1 | -
Glutamine-fructose-6-phosphate transaminase | D-Fructose 6-phosphate + L-Glutamine => D-Glucosamine 6-phosphate + L-Glutamate | cytosol | 2.6.1.16 | WP_026183381.1 | -
Phosphoglucosamine mutase | D-Glucosamine 1-phosphate <=> D-Glucosamine 6-phosphate | cytosol | 5.4.2.10 | WP_018167539.1 | -
Glutamate racemase | D-Glutamate <=> L-Glutamate | cytosol | 5.1.1.3 | WP_018166964.1 | -
Mannose-1-phosphate guanylyltransferase (GDP) | GDP + H+ + D-Mannose 1-phosphate => GDP-D-mannose + Phosphate | cytosol | 2.7.7.22 | WP_018167553.1 | -
Myo-inositol 1-phosphatase | H2O + 1D-myo-Inositol 1-phosphate => Myo-Inositol + Phosphate | cytosol | 3.1.3.25 | WP_018167442.1 | -
Murein polymerizing transglycosylase | 2 Undecaprenyl-diphospho-N-acetylmuramoyl-(N-acetylglucosamine)-L-ala-D-glu-meso-2,6-diaminopimeloyl-D-ala-D-ala => 2 H+ + Two linked disacharide pentapeptide murein units (uncrosslinked, middle of chain) + 2 Undecaprenyl diphosphate | extracellular space | - | WP_051070658.1 | -
Murein crosslinking transpeptidase 1A:(A2pm->D-ala) (periplasm) | Two linked disacharide pentapeptide murein units (uncrosslinked, middle of chain) => D-Alanine + Two disacharide linked murein units, pentapeptide crosslinked tetrapeptide (A2pm->D-ala) (middle of chain) | extracellular space | - | WP_051070658.1 | -
Murein crosslinking transpeptidase 1B:(A2pm->A2pm) (periplasm) | Two linked disacharide pentapeptide murein units (uncrosslinked, middle of chain) => D-Alanyl-D-alanine + Two disacharide linked murein units, pentapeptide corsslinked tripeptide (A2pm->A2pm) (middle of chain) | extracellular space | - | WP_051070658.1 | -
Murein polymerizing transglycosylase 2 (three linked units) | Two linked disacharide pentapeptide murein units (uncrosslinked, middle of chain) + Undecaprenyl-diphospho-N-acetylmuramoyl-(N-acetylglucosamine)-L-ala-D-glu-meso-2,6-diaminopimeloyl-D-ala-D-ala => H+ + Three linked disacharide pentapeptide murein units (uncrosslinked, middle of chain) + Undecaprenyl diphosphate | extracellular space | - | WP_051070658.1 | -
Murein crosslinking transpeptidase 1A:(A2pm->D-ala) (periplasm) | Three linked disacharide pentapeptide murein units (uncrosslinked, middle of chain) => 2 D-Alanine + Three disacharide linked murein units (pentapeptide crosslinked tetrapeptide (A2pm->D-ala) tetrapeptide corsslinked tetrapeptide (A2pm->D-ala)) (middle of chain) | extracellular space | - | WP_051070658.1 | -
Undecaprenyl-diphosphatase (periplasm) | H2O + Undecaprenyl diphosphate => H+ + Phosphate + Undecaprenyl phosphate | extracellular space | - | WP_018166110.1 | -
O-antigen Acetyl-Transferase | Acetyl-CoA + Undecaprenyl diphosphate galactose-rhamnose-mannose-abequose => Coenzyme A + Undecaprenyl diphosphate galactose-rhamnose-mannose-abequose-acetyl | cytosol | - | - | -
Undecaprenyl-diphosphatase | H2O + Undecaprenyl diphosphate => H+ + Phosphate + Undecaprenyl phosphate | cytosol | - | WP_018166110.1 | -

Genes: WP_018166784.1, WP_018166679.1, WP_018166781.1, WP_018167797.1, WP_018166777.1, WP_018166782.1, WP_018167693.1, WP_083915240.1, WP_018167794.1, WP_018166480.1, WP_018166488.1, WP_018166442.1, WP_026183381.1, WP_018166964.1, WP_018167553.1, WP_051070658.1, WP_018167442.1, WP_018166933.1, WP_018167539.1, WP_018166481.1, WP_018166484.1, WP_018166483.1, WP_018166489.1, WP_018167641.1, WP_026183386.1, WP_018167052.1, WP_018167148.1, WP_018167771.1, WP_026183406.1, WP_018166950.1, WP_018167374.1, WP_018166110.1, WP_018167691.1

Subsystem: Cell Envelope Biosynthesis